A KEGG organism pathway
Organism: Shewanella youngdeokensis (Prokaryotes > Bacteria > other Gammaproteobacteria > Shewanella)
Genes are placed on KEGG's reference pathway by orthology. The organism may not use every step.
Only part of this genome's gene assignments is listed here.

Reactions
- 3-Oxo-OPC8-CoA => OPC6-CoA. OPC6-CoA + Acetyl-CoA <=> CoA + 3-Oxo-OPC8-CoA (R07891, EC 2.3.1.16). Catalysed by acetyl-CoA acyltransferase: fadA (RGE70_00060).
- 3-Oxo-OPC6-CoA => OPC4-CoA. OPC4-CoA + Acetyl-CoA <=> CoA + 3-Oxo-OPC6-CoA (R07895, EC 2.3.1.16). Catalysed by acetyl-CoA acyltransferase: fadA.
- 3-Oxo-OPC4-CoA => (+)-7-Isojasmonic acid CoA. (+)-7-Isojasmonic acid CoA + Acetyl-CoA <=> CoA + 3-Oxo-OPC4-CoA (R07899, EC 2.3.1.16). Catalysed by acetyl-CoA acyltransferase: fadA.

This pathway is alpha-Linolenic acid metabolism - Shewanella youngdeokensis.
KEGG pathway syou00592
Class: Metabolism > Lipid metabolism
